MapMan bin: Cytoskeleton organisation > actin and tubulin folding > CCT chaperonin folding complex
Species: Utricularia gibba
Database: MapMan bin assignment (PLAZA 5.0)
Identifier: 20.3.1
Parent bin: Cytoskeleton organisation > actin and tubulin folding
Child terms with annotated genes: Cytoskeleton organisation > actin and tubulin folding > CCT chaperonin folding complex > subunit alpha (CCT1) (1); Cytoskeleton organisation > actin and tubulin folding > CCT chaperonin folding complex > subunit beta (CCT2) (1); Cytoskeleton organisation > actin and tubulin folding > CCT chaperonin folding complex > subunit gamma (CCT3) (2); Cytoskeleton organisation > actin and tubulin folding > CCT chaperonin folding complex > subunit delta (CCT4) (1); Cytoskeleton organisation > actin and tubulin folding > CCT chaperonin folding complex > subunit epsilon (CCT5) (2); Cytoskeleton organisation > actin and tubulin folding > CCT chaperonin folding complex > subunit zeta (CCT6) (1); Cytoskeleton organisation > actin and tubulin folding > CCT chaperonin folding complex > subunit eta (CCT7) (2); Cytoskeleton organisation > actin and tubulin folding > CCT chaperonin folding complex > subunit theta (CCT8) (1)

Cytoskeleton organisation > actin and tubulin folding > CCT chaperonin folding complex > subunit alpha (CCT1) (1):
- unitig_0.g1316

Cytoskeleton organisation > actin and tubulin folding > CCT chaperonin folding complex > subunit beta (CCT2) (1):
unitig_744.g24606

Cytoskeleton organisation > actin and tubulin folding > CCT chaperonin folding complex > subunit gamma (CCT3) (2):
- unitig_748.g8107
- unitig_32.g10983

Cytoskeleton organisation > actin and tubulin folding > CCT chaperonin folding complex > subunit delta (CCT4) (1):
- unitig_0.g804

Cytoskeleton organisation > actin and tubulin folding > CCT chaperonin folding complex > subunit epsilon (CCT5) (2):
- unitig_22.g5528
- unitig_8.g3932

Cytoskeleton organisation > actin and tubulin folding > CCT chaperonin folding complex > subunit zeta (CCT6) (1):
- unitig_747.g21816

Cytoskeleton organisation > actin and tubulin folding > CCT chaperonin folding complex > subunit eta (CCT7) (2):
unitig_26.g9787, unitig_749.g13821

Cytoskeleton organisation > actin and tubulin folding > CCT chaperonin folding complex > subunit theta (CCT8) (1):
- unitig_899.g15071
